Propanoate metabolism in Rubeoparvulum massiliense DSM 100479
Subsystem of AGORA2 Rubeoparvulum massiliense DSM 100479, a genome-scale metabolic model of Rubeoparvulum massiliense DSM 100479, version 2.01. It holds 5 reactions and 9 genes.

1. Acetoacetyl Coenzyme A:Acetate Coa-Transferase (AACOAT), EC 6.2.1.16
   Acetoacetate + ATP + CoA -> Acetoacetyl-CoA + AMP + Diphosphate  (cytosol)
   Genes: BN1691_RS05225 or BN1691_RS00510 or BN1691_RS01825 or BN1691_RS01030
   Rhea 16120; KEGG R01357; MetaNetX MNXR95136

2. Methylmalonyl-CoA mutase (MMM2r), EC 5.4.99.2
   Succinyl-CoA <-> (R)-methylmalonyl-CoA(5-)  (cytosol)
   Genes: BN1691_RS07200 or BN1691_RS10795
   MetaNetX MNXR3604

3. methylmalonyl-CoA epimerase (MME), EC 5.1.99.1
   (R)-methylmalonyl-CoA(5-) <-> (S)-methylmalonyl-CoA(5-)  (cytosol)
   Genes: BN1691_RS10785
   MetaNetX MNXR83385

4. Propionyl-CoA carboxylase (PPCOAC), EC 6.4.1.3
   ATP + Bicarbonate + Propanoyl-CoA -> ADP + H+ + (S)-methylmalonyl-CoA(5-) + phosphate  (cytosol)
   Genes: BN1691_RS10780
   MetaNetX MNXR83988

5. Phosphate acetyltransferase (PTA2), EC 2.3.1.8
   phosphate + Propanoyl-CoA -> CoA + Propanoyl phosphate  (cytosol)
   Genes: BN1691_RS10825
   MetaNetX MNXR4501